Organism: Herminiimonas fonticola. Proteins placed by automatic annotation (unreviewed entries).

Sub-pathway: 2-oxobutanoate from L-threonine
Step 1 of 1: threonine ammonia-lyase (EC 4.3.1.19). Genes: ilvA (EV677_0723, A0A4R6GGU6)
  L-threonine = 2-oxobutanoate + NH4(+) [RHEA:22108]

Sub-pathway: L-isoleucine from 2-oxobutanoate
Step 1 of 4: acetolactate synthase (EC 2.2.1.6). Genes: EV677_2164 (A0A4R6G6B0), EV677_2165 (A0A4R6G6K3)
  2 pyruvate + H(+) = (2S)-2-acetolactate + CO2 [RHEA:25249]
Step 2 of 4: ketol-acid reductoisomerase (NADP(+)) (EC 1.1.1.86); ketol-acid reductoisomerase [NAD(P)(+)] (EC 1.1.1.383). Genes: ilvC (EV677_2166, A0A4R6G6I4)
  (2R)-2,3-dihydroxy-3-methylbutanoate + NADP(+) = (2S)-2-acetolactate + NADPH + H(+) [RHEA:22068]
  (2R,3R)-2,3-dihydroxy-3-methylpentanoate + NADP(+) = (S)-2-ethyl-2-hydroxy-3-oxobutanoate + NADPH + H(+) [RHEA:13493]
Step 3 of 4: dihydroxy-acid dehydratase (EC 4.2.1.9). Genes: ilvD (EV677_1627, A0A4V3BV71)
  (2R)-2,3-dihydroxy-3-methylbutanoate = 3-methyl-2-oxobutanoate + H2O [RHEA:24809]
  (2R,3R)-2,3-dihydroxy-3-methylpentanoate = (S)-3-methyl-2-oxopentanoate + H2O [RHEA:27694]
Step 4 of 4: branched-chain-amino-acid transaminase (EC 2.6.1.42). Genes: ilvE (EV677_0959, A0A4R6GJR7)
  L-isoleucine + 2-oxoglutarate = (S)-3-methyl-2-oxopentanoate + L-glutamate [RHEA:24801]
  L-leucine + 2-oxoglutarate = 4-methyl-2-oxopentanoate + L-glutamate [RHEA:18321]
  L-valine + 2-oxoglutarate = 3-methyl-2-oxobutanoate + L-glutamate [RHEA:24813]

Pathway: L-isoleucine biosynthesis (amino-acid biosynthesis) in Herminiimonas fonticola.
